Organism: Oryza sativa Kitaake
Source: MapMan bin assignment (PLAZA 5.0)

Subunit alpha (4):
OsKitaake01g485400, OsKitaake01g318200, OsKitaake01g065900, OsKitaake05g232600

Subunit beta (2):
OsKitaake01g299200, OsKitaake03g086800

MapMan bin: Cellular respiration > oxidative phosphorylation > cytochrome c reductase complex > peptidase component MPP heterodimer
Identifier: 2.4.3.3
Parent bin: Cellular respiration > oxidative phosphorylation > cytochrome c reductase complex
Child terms with annotated genes: Cellular respiration > oxidative phosphorylation > cytochrome c reductase complex > peptidase component MPP heterodimer > subunit alpha (4); Cellular respiration > oxidative phosphorylation > cytochrome c reductase complex > peptidase component MPP heterodimer > subunit beta (2)
